Protein biosynthesis > ribosome biogenesis > large ribosomal subunit (LSU) > LSU proteome > component RPL23a
Lotus japonicus, MapMan bin assignment (PLAZA 5.0)

Identifier: 17.1.2.1.24
Parent bin: Protein biosynthesis > ribosome biogenesis > large ribosomal subunit (LSU) > LSU proteome

Genes assigned to this bin (3):
- Lj3g0006185
- Lj1g0015633
- Lj3g0013675
